Oxidative phosphorylation in Ideonella livida

Class: Energy metabolism. Proteins placed by automatic annotation (unreviewed entries).

Member: cytochrome-c oxidase (EC 7.1.1.9). Genes: ccoN (G3A44_13280, A0A7C9TK24)
  4 Fe(II)-[cytochrome c] + O2 + 8 H(+)(in) = 4 Fe(III)-[cytochrome c] + 2 H2O + 4 H(+)(out) [RHEA:11436]
Other members. Genes: ccoP (G3A44_13295, A0A7C9TJQ3)
